Membrane bioenergetics in Acetobacterium dehalogenans DSM 11527
Subsystem of EMBL GEMs Acetobacterium dehalogenans DSM 11527, a genome-scale metabolic model of Acetobacterium dehalogenans DSM 11527. It holds 3 reactions and 2 genes.
The model file names no subsystems; reactions are grouped by the subsystem or pathway that their identifiers have in BiGG, VMH, KEGG or MetaCyc, so a group may be only a fragment of its pathway.

1. FMN reductase  NADPH dependent
   FMN + H+ + NADPH -> NADP+ + Flavin mononucleotide reduced  (cytosol)
   Genes: WP_026394236.1

2. NADH dehydrogenase  Menaquinone 7  no proton
   H+ + NADH + Menaquinone 7 -> NAD+ + Menaquinol 7  (cytosol)
   Genes: WP_026393805.1

3. Nitrate reductase
   2 H+ [cytosol] + Nitrate [cytosol] + Menaquinol 7 [cytosol] -> H2O [cytosol] + Nitrite [cytosol] + 2 H+ [extracellular space] + Menaquinone 7 [cytosol]

Genes: WP_026394236.1, WP_026393805.1